Organism: Gossypium hirsutum
Source: MapMan bin assignment (PLAZA 5.0)

Genes assigned to this bin (18):
Gohir.A06G032656, Gohir.A11G063300, Gohir.A08G116400, Gohir.D07G237900, Gohir.A05G221800, Gohir.A08G043800, Gohir.D11G067000, Gohir.A07G230600, Gohir.D06G033000, Gohir.D08G053432, Gohir.A11G117600, Gohir.D11G122500, Gohir.A08G072700, Gohir.D05G224600, Gohir.D10G022000, Gohir.D08G137200, Gohir.A10G021200, Gohir.D08G080700

MapMan bin: Phytohormone action > auxin > perception and signal transduction > substrate adaptor of SCF ubiquitin ligase (TIR1/AFB)
Identifier: 11.2.2.1
Parent bin: Phytohormone action > auxin > perception and signal transduction
